# Benzoate degradation - Acidovorax sacchari
KEGG pathway asah00362
Organism: Acidovorax sacchari (Prokaryotes > Bacteria > Betaproteobacteria > Acidovorax)
The steps and any description are KEGG's general ones. This genome's genes are matched to them by orthology.
Only part of this genome's gene assignments is listed here.
Class: Metabolism > Xenobiotics biodegradation and metabolism

## Catechol ortho-cleavage, catechol => 3-oxoadipate (module M00568, partly present)
1. Catechol => cis,cis-Muconate. Reaction R00817.
2. cis,cis-Muconate <=> (S)-5-Oxo-2,5-dihydrofuran-2-acetate. Reaction R06989.
3. (S)-5-Oxo-2,5-dihydrofuran-2-acetate <=> 2-Oxo-2,3-dihydrofuran-5-acetate (R06990, EC 5.3.3.4). Catalysed by muconolactone D-isomerase: catC (AVXHC19_39860).
4. 2-Oxo-2,3-dihydrofuran-5-acetate => 3-Oxoadipate. 2-Oxo-2,3-dihydrofuran-5-acetate + H2O <=> 3-Oxoadipate (R02991, EC 3.1.1.24). Catalysed by 3-oxoadipate enol-lactonase: pcaD (AVXHC19_39910).

## Further reactions
Cyclohexane-1-carboxylate => trans-4-Hydroxycyclohexanecarboxylate. Cyclohexane-1-carboxylate + 2 Reduced ferredoxin + Oxygen + 2 H+ <=> trans-4-Hydroxycyclohexanecarboxylate + 2 Oxidized ferredoxin + H2O (R13327, EC 1.14.15.40). Catalysed by ferredoxin, 2Fe-2S: fdx (AVXHC19_29180).
3-Oxoadipate => 3-Oxoadipyl-CoA. Succinyl-CoA + 3-Oxoadipate <=> Succinate + 3-Oxoadipyl-CoA (R02990, EC 2.8.3.6). Catalysed by 3-oxoadipate CoA-transferase, alpha subunit: AVXHC19_39940; 3-oxoadipate CoA-transferase, beta subunit: AVXHC19_39930.
3-Oxoadipyl-CoA => Succinyl-CoA + Acetyl-CoA. Succinyl-CoA + Acetyl-CoA <=> CoA + 3-Oxoadipyl-CoA (R00829, EC 2.3.1.174). Catalysed by 3-oxoadipyl-CoA thiolase: pcaF (AVXHC19_39920).
3,4-Dihydroxybenzoate => 3-Carboxy-cis,cis-muconate. 3,4-Dihydroxybenzoate + Oxygen <=> 3-Carboxy-cis,cis-muconate (R01631, EC 1.13.11.3). Catalysed by protocatechuate 3,4-dioxygenase, alpha subunit: pcaG (AVXHC19_18020); protocatechuate 3,4-dioxygenase, beta subunit: pcaH (AVXHC19_18030).
3-Carboxy-cis,cis-muconate => 2-Carboxy-2,5-dihydro-5-oxofuran-2-acetate. 2-Carboxy-2,5-dihydro-5-oxofuran-2-acetate <=> 3-Carboxy-cis,cis-muconate (R03307, EC 5.5.1.2). Catalysed by 3-carboxy-cis,cis-muconate cycloisomerase: pcaB_1 (AVXHC19_02160), pcaB_2 (AVXHC19_18060).
4-Hydroxybenzoate <=> 3,4-Dihydroxybenzoate. 4-Hydroxybenzoate + Oxygen + NADPH + H+ <=> 3,4-Dihydroxybenzoate + NADP+ + H2O (R01298, EC 1.14.13.2). Catalysed by p-hydroxybenzoate 3-monooxygenase: pobA (AVXHC19_00990).
Glutaryl-CoA => Crotonoyl-CoA. Glutaryl-CoA + Electron-transferring flavoprotein <=> Crotonoyl-CoA + Reduced electron-transferring flavoprotein + CO2 (R02488, EC 1.3.8.6). Catalysed by glutaryl-CoA dehydrogenase: AVXHC19_33170.
Acetoacetyl-CoA => Acetyl-CoA. 2 Acetyl-CoA <=> CoA + Acetoacetyl-CoA (R00238, EC 2.3.1.9). Catalysed by acetyl-CoA C-acetyltransferase: AVXHC19_00400, AVXHC19_28850.
